Menaquinone biosynthesis in Sulfobacillus thermosulfidooxidans DSM 9293

Class: Quinol/quinone metabolism. Proteins placed by automatic annotation (unreviewed entries).

Sub-pathway: menaquinol from 1,4-dihydroxy-2-naphthoate
Step 1 of 2: 1,4-dihydroxy-2-naphthoate polyprenyltransferase (EC 2.5.1.74). Genes: menA (SAMN00768000_0092, A0A1W1W668)
  an all-trans-polyprenyl diphosphate + 1,4-dihydroxy-2-naphthoate + H(+) = a 2-demethylmenaquinol + CO2 + diphosphate [RHEA:26478]

Not placed at a step:
Member: o-succinylbenzoate--CoA ligase (EC 6.2.1.26). Genes: menE (SAMN00768000_0091, A0A1W1W665)
  2-succinylbenzoate + ATP + CoA = 2-succinylbenzoyl-CoA + AMP + diphosphate [RHEA:17009]
Member: 2-succinyl-5-enolpyruvyl-6-hydroxy-3-cyclohexene-1-carboxylic-acid synthase (EC 2.2.1.9). Genes: menD (SAMN00768000_0088, A0A1W1W6N1)
  isochorismate + 2-oxoglutarate + H(+) = 5-enolpyruvoyl-6-hydroxy-2-succinyl-cyclohex-3-ene-1-carboxylate + CO2 [RHEA:25593]
Member: 2-succinyl-6-hydroxy-2,4-cyclohexadiene-1-carboxylate synthase (EC 4.2.99.20). Genes: menH (SAMN00768000_0089, A0A1W1W6F7)
  5-enolpyruvoyl-6-hydroxy-2-succinyl-cyclohex-3-ene-1-carboxylate = (1R,6R)-6-hydroxy-2-succinyl-cyclohexa-2,4-diene-1-carboxylate + pyruvate [RHEA:25597]
Member: 1,4-dihydroxy-2-naphthoyl-CoA synthase (EC 4.1.3.36). Genes: menB (SAMN00768000_0090, A0A1W1W693)
  2-succinylbenzoyl-CoA + H(+) = 1,4-dihydroxy-2-naphthoyl-CoA + H2O [RHEA:26562]
Other members. Genes: SAMN00768000_0731 (A0A1W1W947)
